Polyprenyl Metabolism in Pseudoclavibacter helvolus G8
Subsystem of EMBL GEMs Pseudoclavibacter helvolus G8, a genome-scale metabolic model of Pseudoclavibacter helvolus G8. It holds 5 reactions and 2 genes.
The model file names no subsystems; reactions are grouped by the subsystem or pathway that their identifiers have in BiGG, VMH, KEGG or MetaCyc, so a group may be only a fragment of its pathway.

1. DCPDPS
   Farnesyl diphosphate + 7 Isopentenyl diphosphate → 7 Diphosphate + (E,E,E,E,E,E,E,Z,Z) Decaprenyl diphosphate  (cytosol)

2. UDPDPS2
   Isopentenyl diphosphate + (E,E,E,E,E,E,E,Z,Z) Decaprenyl diphosphate → Diphosphate + Undecaprenyl diphosphate  (cytosol)
   Genes: WP_068480346.1

3. Decaprenyl synthase, EC 2.5.1.91
   Farnesyl diphosphate + 7 Isopentenyl diphosphate → 7 Diphosphate + All trans Decaprenyl diphosphate  (cytosol)

4. Undecaprenyl-diphosphate synthase
   Isopentenyl diphosphate + All trans Decaprenyl diphosphate → Diphosphate + Undecaprenyl diphosphate  (cytosol)
   Genes: WP_068480346.1

5. 2C-methyl-D-erythritol 2,4 cyclodiphosphate dehydratase
   2-C-methyl-D-erythritol 2,4-cyclodiphosphate + H+ → 1-hydroxy-2-methyl-2-(E)-butenyl 4-diphosphate + H2O  (cytosol)
   Genes: WP_068495389.1

Genes: WP_068495389.1, WP_068480346.1